Glycerol degradation via glycerol kinase pathway in Dickeya fangzhongdai

Class: Polyol metabolism. Proteins placed by automatic annotation (unreviewed entries).

Sub-pathway: sn-glycerol 3-phosphate from glycerol
Step 1 of 1: glycerol kinase (EC 2.7.1.30). Genes: glpK (CVE23_21300, A0A2K8QU43)
  glycerol + ATP = sn-glycerol 3-phosphate + ADP + H(+) [RHEA:21644]

Sub-pathway: glycerone phosphate from sn-glycerol 3-phosphate (anaerobic route)
Step 1 of 1: glycerol-3-phosphate dehydrogenase (EC 1.1.5.3). Genes: glpB (CVE23_20775, A0A2K8QRS6), CVE23_20780 (A0A2K8QRS7)
  a quinone + sn-glycerol 3-phosphate = dihydroxyacetone phosphate + a quinol [RHEA:18977]
